Organism: Streptomyces bathyalis. Proteins placed by automatic annotation (unreviewed entries).

Sub-pathway: L-valine from pyruvate
Step 1 of 4: acetolactate synthase (EC 2.2.1.6). Genes: G4Z16_08340 (A0A7T1T4T2), ilvN (G4Z16_08335, A0A7T1T4T8)
  2 pyruvate + H(+) = (2S)-2-acetolactate + CO2 [RHEA:25249]
Step 2 of 4: ketol-acid reductoisomerase (NADP(+)) (EC 1.1.1.86); ketol-acid reductoisomerase [NAD(P)(+)] (EC 1.1.1.383). Genes: ilvC (G4Z16_08330, A0A7T1WRQ8)
  (2R)-2,3-dihydroxy-3-methylbutanoate + NADP(+) = (2S)-2-acetolactate + NADPH + H(+) [RHEA:22068]
  (2R,3R)-2,3-dihydroxy-3-methylpentanoate + NADP(+) = (S)-2-ethyl-2-hydroxy-3-oxobutanoate + NADPH + H(+) [RHEA:13493]
Step 3 of 4: dihydroxy-acid dehydratase (EC 4.2.1.9). Genes: ilvD (G4Z16_13280, A0A7T1WS38)
  (2R)-2,3-dihydroxy-3-methylbutanoate = 3-methyl-2-oxobutanoate + H2O [RHEA:24809]
  (2R,3R)-2,3-dihydroxy-3-methylpentanoate = (S)-3-methyl-2-oxopentanoate + H2O [RHEA:27694]
Step 4 of 4: branched-chain-amino-acid transaminase (EC 2.6.1.42). Genes: G4Z16_08245 (A0A7T1T4S8)
  L-leucine + 2-oxoglutarate = 4-methyl-2-oxopentanoate + L-glutamate [RHEA:18321]
  L-valine + 2-oxoglutarate = 3-methyl-2-oxobutanoate + L-glutamate [RHEA:24813]
  L-isoleucine + 2-oxoglutarate = (S)-3-methyl-2-oxopentanoate + L-glutamate [RHEA:24801]
Step 4 of 4: branched-chain-amino-acid transaminase (EC 2.6.1.42). Genes: ilvE (G4Z16_01640, A0A7T1WS30)
  L-isoleucine + 2-oxoglutarate = (S)-3-methyl-2-oxopentanoate + L-glutamate [RHEA:24801]
  L-leucine + 2-oxoglutarate = 4-methyl-2-oxopentanoate + L-glutamate [RHEA:18321]
  L-valine + 2-oxoglutarate = 3-methyl-2-oxobutanoate + L-glutamate [RHEA:24813]

Pathway: L-valine biosynthesis (amino-acid biosynthesis) in Streptomyces bathyalis.
